A KEGG organism pathway
Organism: Gemmobacter fulvus (Prokaryotes > Bacteria > Alphaproteobacteria > Gemmobacter)
The steps and any description are KEGG's general ones. This genome's genes are matched to them by orthology.

## Reactions
- D-Glucose 1-phosphate => dTDP-glucose. dTTP + D-Glucose 1-phosphate <=> Diphosphate + dTDP-glucose (R02328, EC 2.7.7.24). Catalysed by glucose-1-phosphate thymidylyltransferase: rfbA (KM031_21930), rfbA (KM031_22270).
- dTDP-glucose => dTDP-4-oxo-6-deoxy-D-glucose. dTDP-glucose <=> dTDP-4-oxo-6-deoxy-D-glucose + H2O (R06513, EC 4.2.1.46). Catalysed by dTDP-glucose 4,6-dehydratase: rfbB (KM031_21940), rfbB (KM031_22280).

The pathway described above: Acarbose and validamycin biosynthesis - Gemmobacter fulvus
KEGG pathway gfu00525
Class: Metabolism > Biosynthesis of other secondary metabolites
